Purine synthesis in Lachnospiraceae nov ERR2221266
Subsystem of AGORA2 Lachnospiraceae nov ERR2221266, a genome-scale metabolic model of Lachnospiraceae nov ERR2221266, version 2.01. It holds 11 reactions and 9 genes.
Reactions are grouped by the subsystem they have in other AGORA2 strains.

- N6-(1,2-Dicarboxyethyl)-AMP <-> AMP + Fumarate in the cytoplasm. adenylsuccinate lyase (EC 4.3.2.2), encoded by ERR2221266.contigs.RAST.CDS.426.
- (S)-2-[5-Amino-1-(5-phospho-D-ribosyl)imidazole-4-carboxamido]succinate <-> 5-Amino-1-(5-Phospho-D-ribosyl)imidazole-4-carboxamide + Fumarate in the cytoplasm. adenylosuccinate lyase (EC 4.3.2.2), encoded by ERR2221266.contigs.RAST.CDS.426.
- 10-Formyltetrahydrofolate + 5-Amino-1-(5-Phospho-D-ribosyl)imidazole-4-carboxamide <-> 5-Formamido-1-(5-phospho-D-ribosyl)imidazole-4-carboxamide + 5,6,7,8-Tetrahydrofolate in the cytoplasm. Phosphoribosylaminoimidazolecarboxamide Formyltransferase (EC 2.1.2.3), encoded by ERR2221266.contigs.RAST.CDS.458 and ERR2221266.contigs.RAST.CDS.458.
- Water + IMP <-> 5-Formamido-1-(5-phospho-D-ribosyl)imidazole-4-carboxamide in the cytoplasm. IMP Cyclohydrolase (EC 2.1.2.3, 3.5.4.10), encoded by ERR2221266.contigs.RAST.CDS.458 and ERR2221266.contigs.RAST.CDS.458.
- L-glutamine + Water + 5-Phospho-alpha-D-ribose 1-diphosphate -> L-glutamate + Diphosphate + 5-Phospho-beta-D-ribosylamine in the cytoplasm. Glutamine Phosphoribosyldiphosphate Amidotransferase (EC 2.4.2.14), encoded by ERR2221266.contigs.RAST.CDS.425.
- ATP + Glycine + 5-Phospho-beta-D-ribosylamine -> ADP + N1-(5-Phospho-D-ribosyl)glycinamide + proton + hydrogenphosphate in the cytoplasm. phosphoribosylglycinamide synthetase (EC 6.3.4.13), encoded by ERR2221266.contigs.RAST.CDS.634.
- 10-Formyltetrahydrofolate + N1-(5-Phospho-D-ribosyl)glycinamide -> N2-Formyl-N1-(5-phospho-D-ribosyl)glycinamide + proton + 5,6,7,8-Tetrahydrofolate in the cytoplasm. phosphoribosylglycinamide formyltransferase, irreversible (EC 2.1.2.2), encoded by ERR2221266.contigs.RAST.CDS.633.
- ATP + N2-Formyl-N1-(5-phospho-D-ribosyl)glycinamide + L-glutamine + Water -> ADP + 2-(Formamido)-N1-(5-phospho-D-ribosyl)acetamidine + L-glutamate + proton + hydrogenphosphate in the cytoplasm. Phosphoribosylformylglycinamidine Synthase (EC 6.3.5.3), encoded by ERR2221266.contigs.RAST.CDS.618 and ERR2221266.contigs.RAST.CDS.618 and unknown gene.
- ATP + 2-(Formamido)-N1-(5-phospho-D-ribosyl)acetamidine -> ADP + 5-amino-1-(5-phospho-D-ribosyl)imidazole + 2 proton + hydrogenphosphate in the cytoplasm. phosphoribosylaminoimidazole synthase (EC 6.3.3.1), encoded by ERR2221266.contigs.RAST.CDS.632.
- 5-amino-1-(5-phospho-D-ribosyl)imidazole + ATP + Bicarbonate -> 5-amino-1-(5-phospho-D-ribosyl)imidazole-4-carboxylate + ADP + proton + hydrogenphosphate in the cytoplasm. Phosphoribosylaminoimidazole carboxylase (EC 4.1.1.21), encoded by ERR2221266.contigs.RAST.CDS.631 and unknown gene.
- 5-amino-1-(5-phospho-D-ribosyl)imidazole-4-carboxylate + L-aspartate + ATP -> (S)-2-[5-Amino-1-(5-phospho-D-ribosyl)imidazole-4-carboxamido]succinate + ADP + proton + hydrogenphosphate in the cytoplasm. phosphoribosylaminoimidazolesuccinocarboxamide synthase (EC 6.3.2.6), encoded by ERR2221266.contigs.RAST.CDS.1794.